Gut microbiome atlas model msp_1209: genome-scale metabolic model of unclassified Alistipes (metagenomic species pangenome msp_1209)
An automatically built model of a metagenomic species pangenome from the Human Gut Microbiome Atlas. It has no gene rules.

The model has 1021 reactions, 1087 metabolites and 0 genes. Metabolites by compartment: cytosol 964, boundary 122, extracellularC 1.
The model file names no subsystems; reactions are grouped by the subsystem or pathway that their identifiers have in BiGG, VMH, KEGG or MetaCyc, so a group may be only a fragment of its pathway.

Subsystems (reactions, genes):
- Reactions with no subsystem: 277, 0
- Transport: 133, 0
- Exchange and demand reactions: 115, 0
- Fatty acid biosynthesis: 32, 0
- Purine metabolism: 31, 0
- Pyrimidine metabolism: 30, 0
- Glycine, serine and threonine metabolism: 14, 0
- Aminoacyl-tRNA biosynthesis: 14, 0
- Starch and sucrose metabolism: 13, 0
- Glycolysis / Gluconeogenesis: 13, 0
- One carbon pool by folate: 13, 0
- Alanine, aspartate and glutamate metabolism: 12, 0
- Galactose metabolism: 11, 0
- Lysine biosynthesis: 11, 0
- Arginine and proline metabolism: 11, 0
- Terpenoid backbone biosynthesis: 11, 0
- Nicotinate and nicotinamide metabolism: 10, 0
- Cysteine and methionine metabolism: 10, 0
- Pyruvate metabolism: 10, 0
- Histidine metabolism: 10, 0
- Tyrosine metabolism: 10, 0
- Porphyrin and chlorophyll metabolism: 9, 0
- Amino sugar and nucleotide sugar metabolism: 8, 0
- Phenylalanine, tyrosine and tryptophan biosynthesis: 8, 0
- Pentose and glucuronate interconversions: 7, 0
- Valine, leucine and isoleucine degradation: 7, 0
- Propanoate metabolism: 7, 0
- Butanoate metabolism: 7, 0
- Fatty Acid Degradation: 7, 0
- Pentose phosphate pathway: 6, 0
- Valine, leucine and isoleucine biosynthesis: 6, 0
- Drug metabolism - other enzymes: 6, 0
- Riboflavin metabolism: 5, 0
- Pantothenate and CoA biosynthesis: 5, 0
- Taurine and hypotaurine metabolism: 5, 0
- Streptomycin biosynthesis: 5, 0
- Citrate cycle (TCA cycle): 5, 0
- Thiamine metabolism: 5, 0
- Ubiquinone and other terpenoid-quinone biosynthesis: 5, 0
- Glycerophospholipid metabolism: 5, 0
- Glycerolipid metabolism: 5, 0
- Lipopolysaccharide biosynthesis: 5, 0
- Peptidoglycan biosynthesis: 5, 0
- Glyoxylate and dicarboxylate metabolism: 4, 0
- Glutathione metabolism: 4, 0
- Folate biosynthesis: 4, 0
- Primary bile acid biosynthesis: 4, 0
- Sphingolipid metabolism: 4, 0
- Vitamin B6 metabolism: 3, 0
- D-Glutamine and D-glutamate metabolism: 3, 0
- beta-Alanine metabolism: 3, 0
- Sulfur metabolism: 3, 0
- Phenylalanine metabolism: 3, 0
- Inositol phosphate metabolism: 3, 0
- Chloroalkane and chloroalkene degradation: 3, 0
- Nitrotoluene degradation: 3, 0
- Drug metabolism - cytochrome P450: 3, 0
- Fructose and mannose metabolism: 2, 0
- L-idonate degradation: 2, 0
- Cyanoamino acid metabolism: 2, 0
- Tryptophan metabolism: 2, 0
- Lysine degradation: 2, 0
- Butirosin and neomycin biosynthesis: 2, 0
- (aminomethyl)phosphonate degradation: 1, 0
- pyruvate fermentation to acetate and lactate I: 1, 0
- superoxide radicals degradation: 1, 0
- glucose and glucose-1-phosphate degradation: 1, 0
- D-Alanine metabolism: 1, 0
- beta-alanine biosynthesis II: 1, 0
- Carbon fixation in photosynthetic organisms: 1, 0
- Synthesis and degradation of ketone bodies: 1, 0
- Nitrogen metabolism: 1, 0
- L-lysine biosynthesis I: 1, 0
- arachidonate metabolites biosynthesis: 1, 0
- Arachidonic acid metabolism: 1, 0
- Ascorbate and aldarate metabolism: 1, 0
- Benzoate degradation: 1, 0
- Aminobenzoate degradation: 1, 0
- Penicillin and cephalosporin biosynthesis: 1, 0
- Steroid hormone biosynthesis: 1, 0
- D-Arginine and D-ornithine metabolism: 1, 0
- Ether lipid metabolism: 1, 0
- lactose degradation II: 1, 0
- Phenylpropanoid biosynthesis: 1, 0
- Chlorocyclohexane and chlorobenzene degradation: 1, 0
- Limonene and pinene degradation: 1, 0
- Caprolactam degradation: 1, 0
- Metabolism of xenobiotics by cytochrome P450: 1, 0
- long-chain fatty acid activation: 1, 0
- N-Glycan biosynthesis: 1, 0
- Glycosphingolipid biosynthesis - ganglio series: 1, 0
- UREA CYCLE: 1, 0
- Biosynthesis of unsaturated fatty acids: 1, 0
- superpathway of fatty acid biosynthesis II (plant): 1, 0
- palmitate biosynthesis I (animals and fungi): 1, 0
- superpathway of phospholipid biosynthesis I (bacteria): 1, 0
- Flavone and flavonol biosynthesis: 1, 0
- Phosphonate and phosphinate metabolism: 1, 0
- sulfide oxidation III (persulfide dioxygenase): 1, 0
- ATP biosynthesis: 1, 0
- L-leucine degradation I: 1, 0

Biomass reaction Biomass_Bacteria: 54.613 H2O + 59.98 ATP + 0.001787 NAD + 4.5e-05 NADH + 0.000335 NADPH + 0.000112 NADP + 0.000168 CoA + 0.01128 NH3 + 0.000223 FAD + 0.000223 Pyridoxal phosphate + 0.000223 S-Adenosyl-L-methionine + 0.000279 Acetyl-CoA + 0.2557 L-Glutamate + 0.000223 Heme + 0.003008 Mn2+ + 0.5953 Glycine + 0.003008 Zn2+ + 0.4991 L-Alanine + 0.2091 GTP + 0.3334 L-Lysine + 0.2342 L-Aspartate + 0.000223 GSH + 0.00376 Sulfate + 0.2874 L-Arginine + 0.1298 CTP + 0.2557 L-Glutamine + 0.2097 L-Serine + 0.000223 TPP + 0.003008 Cu2+ + 0.1493 L-Methionine + 0.1401 UTP + 0.004512 Ca2+ + 0.05523 L-Tryptophan + 0.18 L-Phenylalanine + 0.134 L-Tyrosine + 3.1e-05 Malonyl-CoA + 9.8e-05 Succinyl-CoA + 0.08899 L-Cysteine + 0.000223 Tetrahydrofolate + 0.004512 Cl- + 0.4378 L-Leucine + 0.02481 dATP + 0.03327 Putrescine + 0.0921 L-Histidine + 0.000223 5-10-Methylenetetrahydrofolate + 0.2148 L-Proline + 0.2342 L-Asparagine + 0.003008 Co2+ + 0.4119 L-Valine + 0.2465 L-Threonine + 0.000223 10-Formyltetrahydrofolate + 0.000223 Chorismate + 0.000223 Riboflavin + 0.02561 dGTP + 0.007519 Mg + 0.006744 Spermidine + 0.2823 L-Isoleucine + 0.000223 5-Methyltetrahydrofolate + 0.02561 dCTP + 0.02481 TTP + 0.000223 Siroheme + 5.5e-05 Bactoprenyl diphosphate + 0.006767 Fe2+ + 0.006767 fe3 + 0.001345 two linked disacharide tripeptide murein units (uncrosslinked, middle of chain) + 0.000605 two disacharide linked murein units, tripeptide crosslinked tetrapeptide (A2pm->D-ala) (middle of chain) + 0.005381 two linked disacharide tetrapeptide murein units (uncrosslinked, middle of chain) + 0.005448 two disacharide linked murein units, tetrapeptide corsslinked tetrapeptide (A2pm->D-ala) (middle of chain) + 0.000673 three disacharide linked murein units (tetrapeptide crosslinked tetrapeptide (A2pm->D-ala) & tetrapeptide corsslinked tetrapeptide (A2pm->D-ala)) (middle of chain) => 59.81 ADP + 58.8062 Phosphate + 0.7498 PPi + 59.81 H+ + Biomass